alpha-Linolenic acid metabolism - Geobacillus thermoleovorans KCTC 3570
KEGG pathway gtk00592
Organism: Geobacillus thermoleovorans KCTC 3570 (Prokaryotes > Bacteria > Bacilli > Geobacillus)
The steps and any description are KEGG's general ones. This genome's genes are matched to them by orthology.
Class: Metabolism > Lipid metabolism

## Reactions
- 3-Oxo-OPC8-CoA => OPC6-CoA. OPC6-CoA + Acetyl-CoA <=> CoA + 3-Oxo-OPC8-CoA (R07891, EC 2.3.1.16). Catalysed by acetyl-CoA acyltransferase: GT3570_13585, GT3570_14680, GT3570_06255.
- 3-Oxo-OPC6-CoA => OPC4-CoA. OPC4-CoA + Acetyl-CoA <=> CoA + 3-Oxo-OPC6-CoA (R07895, EC 2.3.1.16). Catalysed by acetyl-CoA acyltransferase: GT3570_13585, GT3570_14680, GT3570_06255.
- 3-Oxo-OPC4-CoA => (+)-7-Isojasmonic acid CoA. (+)-7-Isojasmonic acid CoA + Acetyl-CoA <=> CoA + 3-Oxo-OPC4-CoA (R07899, EC 2.3.1.16). Catalysed by acetyl-CoA acyltransferase: GT3570_13585, GT3570_14680, GT3570_06255.
